Glycine, serine, alanine, and threonine metabolism in Komagataeibacter xylinus E25
Subsystem of EMBL GEMs Komagataeibacter xylinus E25, a genome-scale metabolic model of Komagataeibacter xylinus E25. It holds 3 reactions and 2 genes.
The model file names no subsystems; reactions are grouped by the subsystem or pathway that their identifiers have in BiGG, VMH, KEGG or MetaCyc, so a group may be only a fragment of its pathway.

reaction | equation | compartment | EC | gene rule | PMID
HSDx | L-Homoserine + Nicotinamide adenine dinucleotide ⇌ L-Aspartate 4-semialdehyde + H+ + Nicotinamide adenine dinucleotide - reduced | cytosol | 1.1.1.3 | WP_025439352.1 | -
THRA2i: L-allo-Threonine Aldolase | L-Allo-threonine → Acetaldehyde + Glycine | cytosol | 4.1.2.5 | WP_038508102.1 | -
THRAi: Threonine aldolase | L-Threonine → Acetaldehyde + Glycine | cytosol | 4.1.2.5 | WP_038508102.1 | -